A KEGG organism pathway
Organism: Winkia neuii subsp. anitrata (Prokaryotes > Bacteria > Actinomycetota > Winkia)
Projected from a reference pathway through KEGG orthologs, so not all of it need apply to this organism.
Only part of this genome's gene assignments is listed here.

[Reactions]
- Ammonia => L-Glutamine. ATP + L-Glutamate + Ammonia <=> ADP + Orthophosphate + L-Glutamine (R00253, EC 6.3.1.2). Catalysed by glutamine synthetase: PIG85_05000, glnA (PIG85_06085).
- L-Glutamate <=> Ammonia. L-Glutamate + NAD+ + H2O <=> 2-Oxoglutarate + Ammonia + NADH + H+ (R00243, EC 1.4.1.3). Catalysed by glutamate dehydrogenase (NAD(P)+): PIG85_04935.
- L-Glutamate <=> Ammonia. L-Glutamate + NADP+ + H2O <=> 2-Oxoglutarate + Ammonia + NADPH + H+ (R00248, EC 1.4.1.3, 1.4.1.4). Catalysed by glutamate dehydrogenase (NAD(P)+): PIG85_04935; glutamate dehydrogenase (NADP+): gdhA (PIG85_01615).

This pathway is Nitrogen metabolism - Winkia neuii subsp. anitrata.
KEGG pathway wne00910
Class: Metabolism > Energy metabolism
